Pathway: Porphyrin metabolism - Rhodococcus indonesiensis
KEGG pathway rio00860
Organism: Rhodococcus indonesiensis (Prokaryotes > Bacteria > Actinomycetota > Rhodococcus)
Projected from a reference pathway through KEGG orthologs, so not all of it need apply to this organism.
Only part of this genome's gene assignments is listed here.
Class: Metabolism > Metabolism of cofactors and vitamins

[Reactions]
* Uroporphyrinogen III => Precorrin 2. 2 S-Adenosyl-L-methionine + Uroporphyrinogen III <=> 2 S-Adenosyl-L-homocysteine + Precorrin 2 (R03194, EC 2.1.1.107). Catalysed by uroporphyrin-III C-methyltransferase / precorrin-2 dehydrogenase / sirohydrochlorin ferrochelatase: cobA (ACM26Y_10590).
* Precorrin 2 => Sirohydrochlorin. Precorrin 2 + NAD+ <=> Sirohydrochlorin + NADH + H+ (R03947, EC 1.3.1.76). Catalysed by uroporphyrin-III C-methyltransferase / precorrin-2 dehydrogenase / sirohydrochlorin ferrochelatase: cobA.
* L-Glutamate => L-Glutamyl-tRNA(Glu). tRNA(Glu) + L-Glutamate + ATP <=> L-Glutamyl-tRNA(Glu) + Diphosphate + AMP (R05578, EC 6.1.1.17). Catalysed by glutamyl-tRNA synthetase: gluQRS (ACM26Y_01835), gltX (ACM26Y_15470).
* 5-Aminolevulinate => Porphobilinogen. 2 5-Aminolevulinate <=> Porphobilinogen + 2 H2O (R00036, EC 4.2.1.24). Catalysed by porphobilinogen synthase: hemB (ACM26Y_18330).
* Uroporphyrinogen III => Coproporphyrinogen III. Uroporphyrinogen III <=> Coproporphyrinogen III + 4 CO2 (R03197, EC 4.1.1.37). Catalysed by uroporphyrinogen decarboxylase: hemE (ACM26Y_11330).
* Sirohydrochlorin => Siroheme. Siroheme + 2 H+ <=> Fe2+ + Sirohydrochlorin (R02864, EC 4.99.1.4). Catalysed by uroporphyrin-III C-methyltransferase / precorrin-2 dehydrogenase / sirohydrochlorin ferrochelatase: cobA.
* Uroporphyrinogen I => Coproporphyrinogen I. Uroporphyrinogen I <=> Coproporphyrinogen I + 4 CO2 (R04972, EC 4.1.1.37). Catalysed by uroporphyrinogen decarboxylase: hemE.
